phosphatidylcholine biosynthesis I

Organism: Citrus sinensis
Source: SweetorangeCyc enzyme list, placed on PMN pathways by enzyme name (computationally predicted pathway/genome database)

Reaction steps:
1. choline + ATP => H+ + phosphocholine + ADP (EC 2.7.1.32; CHOLINE-KINASE-RXN)
   enzyme: choline kinase, encoded by ORANGE1.1G041666M.G
2. H+ + phosphocholine + CTP => CDP-choline + diphosphate (EC 2.7.7.15; 2.7.7.15-RXN)
   enzyme: CTP:phosphocholine cytidylyltransferase, encoded by ORANGE1.1G023135M.G, ORANGE1.1G020938M.G
3. a 1,2-diacyl-sn-glycerol + CDP-choline => a phosphatidylcholine + CMP + H+ (EC 2.7.8.2; RXN-5781)
   enzyme: diacylglycerol cholinephosphotransferase, encoded by ORANGE1.1G023353M.G, ORANGE1.1G016411M.G

Genes (5): ORANGE1.1G041666M.G, ORANGE1.1G023135M.G, ORANGE1.1G020938M.G, ORANGE1.1G023353M.G, ORANGE1.1G016411M.G

Identifier: PWY3O-450
Synonyms: CDP-choline pathway; Kennedy pathway
Pathway class: Phosphatidylcholine Biosynthesis
Evidence in the reference record: author statement, computational
References: PMID 16807089

Summary (from the reference record of this pathway):
General Background Phosphatidylcholine is one of the major constituents of membrane phospholipids in eukaryotes (see superpathway of phospholipid biosynthesis II (plants)). It is also present in the membranes of some bacteria. The phosphatidylcholine biosynthetic pathways vary among different organisms. At least four alternative routes have been reported in plants (see 1-4 below, [PMID 16666397, 16666464, 11115895, 7998981, 15147879]). Additional routes were reported in animals and yeast (see 1 and 5 below, [PMID 438165, 16246068] and reviewed in [PMID 18204095, 17010666]) and bacteria (see 1, 5 and 6 below, [PMID 10858449, 14756787] and reviewed in [PMID 14663079, 20656373]). 1) The first pathway (depicted here) is a branch of the Kennedy pathway for the de novo biosynthesis of phosphatidylethanolamine (a phosphatidylethanolamine) and phosphatidylcholine (a phosphatidylcholine) in eukaryotes (reviewed in [PMID 20503434]) (see also phosphatidylethanolamine biosynthesis II). 2) The second pathway (phosphatidylcholine biosynthesis II) depends on three consecutive N-methylation steps that are carried out on phospho-bases, phosphoethanolamine, phospho-N-methylethanolamine, and phospho-N-dimethylethanolamine. 3) The third pathway (phosphatidylcholine biosynthesis III) depends on an initial N-methylation with phospho-base phosphoethanolamine, and followed by two downstream N-methylations on phosphatidyl-bases, phosphatidyl-N-methylethanolamine and phosphatidyl-N-dimethylethanolamine. In plants, phosphatidyl-N-methylethanolamine is believed to be derived from CDP-methylethanolamine, whereas in animals, it is a direct methylation product from phosphatidylethanolamine [PMID 438165]. 4) The fourth pathway (phosphatidylcholine biosynthesis IV) depends on two N-methylations with phospho-base phosphoethanolamine and phospho-N-methylethanolamine, followed by a downstream N-methylation on phosphatidyl-base phosphatidyl-N-dimethylethanolamine. 5) The fifth pathway (phosphatidylcholine biosynthesis V) depends on the direct conversion of the phosphatidyl-base phosphatidylethanolamine to phosphatidylcholine by successive methylations. 6) The sixth pathway (phosphatidylcholine biosynthesis VI) involves a one-step direct condensation of choline with CDP-diacylglycerol to form phosphatidylcholine by the bacterial enzyme phosphatidylcholine synthase (EC 2.7.8.24). About This Pathway This pathway depends on choline kinase and on the availability of choline. Animals obtain choline, an essential nutrient, primarily from the diet. They can also produce choline by conversion of phosphatidylethanolamine to phosphatidylcholine (see 5 above) followed by catabolism of phosphatidylcholine to choline (see pathway phospholipases) (reviewed in [PMID 18204095]). The yeast Saccharomyces cerevisiae also utilizes the pathway shown here, although the methylation pathway shown in phosphatidylcholine biosynthesis V is its primary pathway. In the pathway shown here, either exogenous choline is taken up by active transport, or endogenous choline can be obtained from phosphatidylcholine turnover (reviewed in [PMID 17010666, 16246068]). It is generally accepted that plants produce phosphatidylcholine via a mixed CDP-choline and methylation pathway (in [PMID 15147879]) (see pathway superpathway of phosphatidylcholine biosynthesis). Choline kinase activity has been reported from a number of plants such as Arabidopsis [PMID 15147879], soybean [PMID 8934624] and castor bean [PMID 2925673]. In Arabidopsis, this pathway is significant when the plants are under salt stress [PMID 2925673]. In addition, this pathway has been identified in the bacterium Treponema denticola [PMID 14756787].
